Amino acid metabolism > degradation > aromatic amino acid > tyrosine > maleylacetoacetate isomerase
Brachypodium distachyon, MapMan bin assignment (PLAZA 5.0)

Identifier: 4.2.8.4.3
Parent bin: Amino acid metabolism > degradation > aromatic amino acid > tyrosine

Genes assigned to this bin (4):
Bradi4g40177, LOC100821634, LOC100832817, LOC100833443
